Regulon: LOC103856038 targets (part 2 of 2)
Species: Brassica rapa
Database: PlantRegMap
Product: ethylene-responsive transcription factor LEP-like
Method: promoter motif matches that lie in conserved elements or pass the FunTFBS conservation filter

Targets with a motif in a conserved element, continued:
LOC103851028, LOC103845000, LOC103868177, LOC103845250, LOC103850226, LOC103850517, LOC103834075, LOC103866117, LOC103844239, TRNAE-CUC, LOC103858014, LOC103872473, LOC103840828, LOC103842067, LOC103867430, LOC103853367, LOC103870586, LOC103843027, LOC103874564, LOC103851194, LOC103871466, LOC103850318, LOC103855818, LOC103865747, LOC103845777,
LOC103864885, LOC103853645, LOC103874166, LOC103845896, LOC103854633, LOC103859414, LOC103844332, LOC103856750, LOC103851301, LOC103862497, LOC103853527, LOC103867085, LOC103851570, LOC103868049, LOC103865064, LOC103841437, LOC103838144, LOC103839760, LOC103871047, LOC103867665, LOC103855637, LOC103840621, LOC103851386, LOC103867418, LOC103868618,
LOC103862623, LOC103859062, LOC103829081, LOC103863134, LOC103828995, LOC103859302, LOC103853534, LOC103844847, LOC103870577, LOC103867272, LOC103846902, LOC103858562, LOC103846383, LOC103844969, LOC103857884, LOC103868816, LOC103836924, LOC103842296, LOC103858593, LOC103869122, LOC103865395, LOC103839051, LOC103828059, LOC103841801, LOC103871453,
LOC103848765, LOC103846702, LOC103850800, LOC103842811, LOC103857243, LOC103866102, LOC103867345, LOC103866490, LOC103833543, LOC103858885, LOC103872088, LOC103844040, LOC103835997, LOC103874579, LOC103847541, LOC103841092, LOC103832876, LOC103874489, LOC103873755, LOC103855618, LOC103857869, LOC103850000, TRNASTOP-CUA, LOC103838020, LOC103835853,
LOC103867450, LOC103835147, LOC103865906, LOC103873859, LOC103859748, LOC103847419, LOC103839619, LOC103864119, LOC103860950, LOC103873803, LOC103860940, LOC103830723, LOC103859832, LOC103864270, LOC103838603, LOC103832834, LOC103842098, LOC103841368, LOC103830509, LOC103859752, LOC103869454, LOC103860359, LOC103843042, LOC103869018, LOC103837083,
LOC103833541, LOC103859142, LOC103860738, LOC103867008, LOC103846730, LOC103874364, LOC103866353, LOC103850528, LOC103846740, LOC103856328, LOC103866365, LOC103861305, LOC103836490, LOC103838009, LOC103830295, LOC103859024, LOC103867395, LOC103870004, LOC103835923, LOC103844839, LOC103827790, LOC103867359, LOC103843146, LOC103829381, LOC103827741,
LOC103848511, LOC103860073, LOC103843827, LOC103836638, LOC103838394, LOC103855268, LOC103866103, LOC103874756, LOC103828051, LOC103843818, LOC103834589, LOC103829038, LOC103847404, LOC103869626, LOC103827664, LOC103846523, LOC103862917, LOC103874417, LOC103851032, LOC103862104, LOC103856316, LOC103831575, LOC103857241, TRNAC-GCA, LOC103827505,
LOC103848046, LOC103850194, LOC103875430, LOC103869116, LOC103841802, LOC103872467, LOC103834128, LOC103840487, LOC103843217, LOC103859453, LOC103845822, LOC103827597, LOC103841150, LOC103827608, LOC103839539, LOC103851911, LOC103840392, LOC103845312, LOC103830856, LOC103839021, LOC103851562, LOC103843566, LOC103867114, LOC103840453, LOC103871373,
LOC103838686, LOC103828901, LOC103839107, LOC103842175, LOC103866088, LOC103836645, LOC103836037, LOC103854684, LOC103866133, LOC103863746, LOC103859022, LOC103870837, LOC103866118, LOC103854554, LOC103830178, LOC103859044, LOC103859331, LOC103866115, LOC103840802, LOC103836944, LOC103837971, LOC103843350, LOC103869907, LOC103867082, LOC103860443,
LOC103862382, LOC103838956, LOC103850123, LOC103868951, LOC103830654, LOC103835303, LOC103870468, LOC103828407, LOC103837760, LOC103870457, LOC103862077, LOC103841689, LOC103870529, LOC103857383, LOC103862489, LOC103854459, LOC103865311, LOC103844400, LOC103851296, LOC103870195, LOC103866643, LOC103868931, LOC103851015, LOC103846514, LOC103855180,
LOC103857607, LOC103871761, LOC103842684, LOC103862853, LOC103831034, LOC103857824, LOC103839189, LOC103860488, LOC103853522, LOC103869084, LOC103855215, LOC103852638, LOC103837670, LOC103850804, LOC103855817, LOC103838018, LOC103864688, LOC103861490, LOC103836140, LOC103841554, LOC103843593, LOC103842991, LOC103874867, LOC103840034, LOC103832397,
LOC103850780, LOC103839622, LOC103842619, LOC103836208, LOC103856835, LOC103863108, LOC103834426, LOC103851137, LOC103851388, LOC103832204, LOC103831986, LOC103855058, LOC103864658, LOC103840646, LOC103845706, LOC103858123, LOC103853248, LOC103864740, LOC103834385, LOC103837602, LOC103868558, LOC103842550, LOC103843958, LOC103873281, LOC103835831,
LOC103849227, LOC103875109, LOC103836599, LOC103839501, LOC103828188, LOC103870706, LOC103839813, LOC103864139, LOC103828137, LOC103857585, LOC103839815, LOC103857379, LOC103856033, LOC103843500, LOC103842696, LOC103869718, LOC103841694, LOC103859322, LOC103868649, LOC103858512, LOC103863507, LOC103841059, LOC103844080, LOC103859308, LOC103866623,
LOC103842112, LOC103837405, LOC103873486, LOC103842190, LOC103832258, LOC103863425, LOC103874455, LOC103866632, LOC103835863, LOC103866932, LOC103856493, LOC103843805, LOC103846352, LOC103830233, LOC103846295, LOC103844233, LOC103838908, LOC103871434, LOC103873407, LOC103862642, LOC103836205, LOC103834506, LOC103846676, LOC103845181, LOC103840168,
LOC103845623, LOC103829200, LOC103837868, LOC103845519, LOC103867324, LOC103859238, LOC103869485, LOC103848172, LOC103858214, LOC103853859, LOC103845307, LOC103827837, LOC103855447, LOC103853097, LOC103857555, LOC103866713, LOC103855322, LOC103837540, LOC103832014, LOC103863807, LOC103836876, LOC103874990, LOC103842129, LOC103859388, LOC103837603,
LOC103872500, LOC103860041, LOC103866853, LOC103843591, LOC103846374, LOC103861600, LOC103835101, LOC103861245, LOC103836282, LOC103854940, LOC103835209, LOC103855502, LOC103843266, LOC103833164, LOC103850961, LOC103838043, LOC103846258, LOC103835740, LOC103867700, LOC103873023, LOC103867371, LOC103857686, LOC103865340, LOC103831688, LOC103846909,
LOC103846906, LOC103873049, LOC103842542, LOC103869699, LOC103856720, LOC103841160, LOC103844092, TRNAL-AAG, LOC103853685, LOC103874395, LOC103850862, LOC103866774, LOC103857406, LOC103874533, LOC103855135, LOC103865879, LOC103853276, LOC103862717, LOC103856889, LOC103847452, LOC103837692, LOC103874893, LOC103856343, LOC103863495, LOC103855514,
LOC103846975, LOC103871284, LOC103870609, LOC103875460, LOC103874059, LOC103864238, LOC103874338, LOC103859796, LOC103855225, LOC103866854, LOC103847558, LOC103846109, LOC103834772, LOC103852717, LOC103843541, LOC103849768, LOC103843815, LOC103867174, LOC103875342, LOC103861949, LOC103874568, LOC103859844, LOC103855153, LOC103863124, LOC103861535,
LOC103873001, LOC103831342, LOC103843356, LOC103867519, LOC103873861, LOC103832028, LOC103853469, LOC103831704, LOC103847552, LOC103846823, LOC103836703, LOC103839263, LOC103858791, LOC103852672, LOC103841232, LOC103847338, LOC103865027, LOC103851552, LOC103836853, LOC103872226, LOC103874313, LOC103869578, LOC103832766, LOC103840710, LOC103852706,
LOC103851333, LOC103846443, LOC103872778, LOC103829455, LOC103839105, LOC103845612, LOC103837076, LOC103865246, LOC103831282, LOC103839679, LOC103872447, LOC103853422, LOC103831275, LOC103875290, LOC103850575, LOC103868684, LOC103858286, LOC103835767, LOC103829546, LOC103845888, LOC103842144, LOC103867402, LOC103855428, LOC103857855, LOC103870023,
LOC103856429, LOC103850718, LOC103848380, LOC103859439, LOC103850699, LOC103861671, LOC103850875, LOC103856689, LOC103855195, LOC103864088, LOC103832016, LOC103862770, LOC103850620, LOC103865618, LOC103872024, LOC103843670, LOC103840678, LOC103857896, LOC103864697, LOC103873992, LOC103848231, LOC103867765, LOC103844290, LOC103872242, LOC103862768,
LOC103847598, LOC103847268, LOC103843649, LOC103870308, LOC103867058, LOC103841764, LOC103843177, LOC103872843, LOC103852660, LOC103836005, LOC103847414, LOC103858112, LOC103842183, LOC103871838, LOC103845613, LOC103831910, LOC103850180, LOC103869940, LOC103833420, LOC103858936, LOC103853045, LOC103832070, LOC103844513, LOC103834112, LOC103841911,
LOC103828846, LOC103857606, LOC103851578, LOC103867968, LOC103858995, LOC103854648, LOC103852724, LOC103869406, LOC103851799, LOC103872571, LOC103846468, LOC103855624, LOC103873088, LOC103868237, LOC103843814, LOC103850402, LOC103830632, LOC103854661, LOC103870511, LOC103852714, LOC103836907, LOC103845413, LOC103843707, LOC103850779, LOC103833703,
LOC103872046, LOC103860926, LOC103836054, LOC103836514, LOC103853830, LOC103873568, LOC103863428, LOC103841786, LOC103867060, LOC103858848, LOC103841466, LOC103832220, LOC103832441, LOC103860892, LOC103873294, LOC103858863, LOC103831429, LOC103860837, LOC103832970, LOC103871384, LOC103837476, LOC103835849, LOC103831978, LOC103851427, LOC103851649,
LOC103862248, LOC103858048, LOC103831595, LOC103830126, LOC103846991, LOC103828555, LOC103845602, LOC103863603, LOC103839533, LOC103846757, LOC103852053, LOC103866464, LOC103865352, LOC103862718, LOC103837315, LOC103838223, LOC103859958, LOC103830728, LOC103850909, LOC103836565, LOC103864030, LOC103836441, LOC103853481, LOC103830543, LOC103842997,
LOC103872846, LOC103868190, LOC103843258, LOC103831299, LOC103838416, LOC103836177, LOC103873246, LOC103866680, LOC103833745, LOC103829648, LOC103862844, LOC103862412, LOC103865249, LOC103870870, LOC103829630, LOC103845930, LOC103855085, LOC103869045, LOC103850040, LOC103874086, LOC103831307, LOC103851903, LOC103851914, LOC103832772, LOC103873555,
LOC103841454, LOC103869595, LOC103844384, LOC103865327, LOC103831878, LOC103867358, LOC103832165, LOC103853539, LOC103838240, LOC103840190, LOC103858915, LOC103839067, LOC103871868, LOC103837307, LOC103843086, LOC103870666, LOC103830504, LOC103831496, LOC103828105, LOC103865588, LOC103870063, LOC103831881, LOC103857196, LOC103846891, LOC103850299,
LOC103862344, LOC103840179, LOC103860026, LOC103852060, LOC103859101, LOC103842177, LOC103828081, LOC103862372, LOC103834664, LOC103855214, LOC103847272, LOC103871481, LOC103857182, LOC103851526, LOC103859327, LOC103864866, LOC103866766, TRNAS-UGA, LOC103855586, LOC103835431, LOC103856869, LOC103866494, LOC103828184, LOC103854496, LOC103857845,
LOC103841058, LOC103871034, LOC103835220, LOC103830281, LOC103871135, LOC103845003, LOC103870917, LOC103828410, LOC103857393, LOC103847175, LOC103863131, LOC103871554, LOC103865678, LOC103871885, LOC103870808, LOC103863944, LOC103851206, LOC103870888, LOC103863261, LOC103834443, LOC103860157, LOC103864743, LOC103856063, LOC103853694, LOC103845271,
LOC103865589, LOC103850074, LOC103864835, LOC103871291, LOC103850733, LOC103871564, LOC103850158, LOC103837717, LOC103838079, LOC103844845, LOC103854065, LOC103861040, LOC103856545, LOC103845275, LOC103830872, LOC103845395, LOC103839449, LOC103835474, LOC103843771, LOC103841032, LOC103860557, LOC103838069, LOC103846704, LOC103870207, LOC103857842,
LOC103859307, LOC103845700, LOC103843098, LOC103840553, LOC103845095, LOC103858133, LOC103866981, LOC103840607, LOC103868607, LOC103846211, LOC103832181, LOC103836011, LOC103865457, LOC103870240, LOC103852021, LOC103829277, LOC103829527, LOC103832366, LOC103861038, LOC103865523, LOC103846293, LOC103853034, LOC103865411, LOC103870376, LOC103860037,
LOC103864713, LOC103853163, LOC103830806, LOC103845252, LOC103848811, LOC103852304, LOC103861695, LOC103862496, LOC103871655, LOC103838205, LOC103846739, LOC103842904, LOC103838340, LOC103831053, LOC103841977, LOC103868359, LOC103842108, LOC103858883, LOC103844523, LOC103846231, LOC103832884, LOC103832713, LOC103874757, LOC103834696, LOC103854344,
LOC103873910, LOC103842584, LOC103847420, LOC103862746, LOC103847250, LOC103865593, LOC103841511, LOC103856557, LOC103847180, LOC103874611, LOC103855131, TRNAH-GUG, LOC103835339, LOC103855920, LOC103866576, LOC103853232, LOC103869362, LOC103870140, LOC103854159, LOC103855940, LOC103837704, LOC103843765, LOC103828796, LOC103850708, LOC103835800,
LOC103851867, LOC103847690, LOC103867103, LOC103863374, LOC103859132, LOC103827950, LOC103835967, LOC103874025, LOC103830365, TRNAR-ACG, LOC103870485, LOC103837007, LOC103855619, LOC103836060, LOC103852845, LOC103870784, LOC103860462, LOC103868500, LOC103870533, TRNAA-AGC, LOC103870843, LOC103865611, LOC103842050, LOC103846579, LOC103870481,
LOC103859633, LOC103844367, LOC103841462, LOC103838140, LOC103842690, LOC103855882, LOC103829085, LOC103860907, LOC103853731, LOC103868110, LOC103858840, LOC103850584, LOC103830304, LOC103855456, LOC103874033, LOC103865428, LOC103839903, LOC103844577, LOC103858127, LOC103837581, LOC103844556, LOC103870261, LOC103855730, LOC103848258, LOC103854941,
LOC103836416, LOC103870491, LOC103858164, LOC103873046, LOC103845657, LOC103857070, LOC103834156, LOC103841921, LOC103853956, LOC103871717, LOC103846476, LOC103858432, LOC103872468, LOC103845825, LOC103828276, LOC103853240, LOC103829941, LOC103866759, LOC103853089, LOC103869567, LOC103859846, LOC103840391, LOC103855380, LOC103842689, LOC103872403,
LOC103846892, LOC103847307, LOC103865484, LOC103850857, LOC103862904, LOC103841216, LOC103831720, LOC103855500, LOC103867708, LOC103871847, LOC103842479, LOC103835470, LOC103828507, LOC103840494, LOC103834389, LOC103844019, LOC103837974, LOC103862078, LOC103837129, LOC103870083, LOC103853691, LOC103850931, LOC103862302, LOC103874085, LOC103851314,
LOC103874418, TRNAE-UUC, LOC103852780, LOC103873203, LOC103849759, LOC103873839, LOC103836910, LOC103845461, LOC103872336, LOC103874147, TRNAF-GAA, LOC103837509, LOC103871738, LOC103845221, LOC103847293, LOC103853303, LOC103836504, LOC103839198, LOC103869694, LOC103844116, LOC103850953, LOC103847083, LOC103871093, LOC103832610, LOC103864310,
LOC103874415, LOC103861876, LOC103849710, LOC103872539, LOC103842116, LOC103867867, LOC103852786, LOC103830982, LOC103834476, LOC103830834, LOC103838606, LOC103845235, LOC103828558, LOC103835476, LOC103846999, LOC103872921, LOC103846875, LOC103870544, LOC103837564, LOC103865786, LOC103828201, LOC103847564, LOC103850935, LOC103875416, LOC103847968,
LOC103857646, LOC103870346, LOC103871011, LOC103855799, LOC103844177, LOC103859288, LOC103865867, LOC103866241, LOC103861568, LOC103843972, LOC103857802, LOC103855756, LOC103835666, LOC103872434, LOC103846694, LOC103830397, LOC103850651, LOC103867715, LOC103872740, LOC103874909, LOC103857349, LOC103872378, LOC103874040, LOC103851018, LOC103865336,
LOC103871224, LOC103842581, LOC103869422, LOC103834935, LOC103859411, LOC103847462, LOC103835951, LOC103870171, LOC103875247, LOC103859438, LOC103874586, LOC103859161, LOC103855358, LOC103846996, LOC103831920, LOC103870942, TRNAA-UGC, LOC103858515, LOC103844289, TRNAR-CCU, LOC103838299, LOC103831758, LOC103852968, LOC103839324, LOC103870581,
LOC103873188, LOC103866388, LOC103836797, LOC103843654, LOC103843672, LOC103858678, LOC103870223, LOC103847413, LOC103864295, LOC103856413, LOC103831560, LOC103851125, LOC103866360, LOC103874992, LOC103859135, LOC103844385, LOC103861182, LOC103864032, LOC103856312, LOC103870639, LOC103854481, LOC103871217, LOC103868498, LOC103858779, LOC103856249,
LOC103857886, LOC103871618, LOC103834517, LOC103867547, LOC103855880, LOC103866872, LOC103843547, LOC103844636, LOC103837936, LOC103869941, LOC103855651, LOC103855570, LOC103855068, LOC103842178, LOC103847133, LOC103843955, LOC103858508, LOC103861859, LOC103868741, LOC103833316, LOC103872332, LOC103859834, LOC103866208, LOC103829151, LOC103870456,
LOC103868622, LOC103836044, LOC103842199, LOC103863853, LOC103870305, LOC103864351, LOC103860155, LOC103875244, LOC103874327, LOC103844986, LOC103855922, LOC103833848, LOC103855039, LOC103842054, LOC103841311, LOC103830102, LOC103873231, LOC103839127, LOC103847159, LOC103870915, LOC103841155, LOC103873878, LOC103858068, LOC103861085, LOC103872035,
LOC103842762, LOC103871046, LOC103842855, LOC103875259, LOC103831153, LOC103875226, LOC103841057, LOC103850676, LOC103848096, LOC103831919, LOC103837776, LOC103873205, LOC103874908, LOC103857130, LOC103829111, LOC103838345, LOC103839236, LOC103857372, LOC103869375, LOC103868982, LOC103861831, LOC103850233, LOC103845249, LOC103840945, LOC103830344,
LOC103865282, LOC103839524, LOC103830938, LOC103831658, LOC103872938, LOC103864160, LOC103872635, LOC103850920, LOC103861296, LOC103828169, LOC103844287, LOC103841125, LOC103854213, LOC103867664, LOC103834366, LOC103871455, LOC103861569, LOC103828393, LOC103847483, LOC103862486, LOC103861149, LOC103870856, LOC103868409, LOC103843282, LOC103837839,
LOC103837051, LOC103833309, LOC103836159, LOC103865722, LOC103873533, LOC103831668, LOC103864288, LOC103854334, LOC103855755, LOC103852542, LOC103857489, LOC103857597, LOC103849290, LOC103864898, LOC103866274, LOC103827885, LOC103871408, LOC103831165, LOC103852725, LOC103841706, LOC103864255, LOC103860913, LOC103828779, LOC103871367, LOC103861113,
LOC103859047, LOC103864263, LOC103841030, LOC103870447, LOC103831268, LOC103854768, LOC103847121, LOC103869491, LOC103849146, LOC103848914, LOC103836202, LOC103836432, LOC103863738, LOC103845511, LOC103833979, LOC103841579, LOC103866235, LOC103859208, LOC103869955, LOC103852010, LOC103870465, LOC103869531, LOC103827721, LOC103837667, LOC103854449,
LOC103853700, LOC103847290, LOC103871706, LOC103834884, LOC103870274, LOC103865591, LOC103868608, LOC103859338, LOC103856304, LOC103841669, LOC103843974, LOC103863245, LOC103871371, LOC103834838, LOC103867702, LOC103834622, LOC103863405, LOC103831501, LOC103831979, LOC103859078, LOC103859149, LOC103862891, LOC103863315, LOC103842850, LOC103863898,
LOC103851319, LOC103832805, LOC103866896, LOC103875084, LOC103832342, LOC103841507, LOC103864535, LOC103851764, LOC103847670, LOC103856301, LOC103874382, LOC103856187, LOC103847442, LOC103850396, LOC103861612, LOC103860637, LOC103854005, LOC103848842, LOC103834833, LOC103846643, LOC103853592, LOC103831909, LOC103855152, LOC103859821, LOC103843434,
LOC103873006, LOC103859895, LOC103843028, LOC103859413, LOC103844149, LOC103860516, LOC103868723, LOC103831880, LOC103831756, LOC103851214, LOC103851208, LOC103829910, LOC103864256, LOC103866477, LOC103872950, LOC103844015, LOC103868179, LOC103834101, LOC103844776, LOC103865283, LOC103866993, LOC103844259, LOC103859290, LOC103871813, LOC103841366,
LOC103835373, LOC103843681, LOC103862032, LOC103857506, LOC103864220, LOC103875220, LOC103857373, LOC103856761, LOC103856099, LOC103838577, LOC103867378, LOC103843464, LOC103870185, LOC103855876, LOC103865044, LOC103872709, LOC103861441, LOC103858682, LOC103872422, LOC103866593, LOC103865704, LOC103858361, LOC103834191, LOC103849598, LOC103855822,
LOC103854779, LOC103833187, TRNAA-CGC, LOC103844091, LOC103830141, LOC103857211, LOC103854713, LOC103868499, LOC103854315, LOC103853200, LOC103830312, LOC103862679, LOC103846400, LOC103855036, LOC103838477, LOC103831409, LOC103861196, LOC103847433, LOC103846977, LOC103859466, LOC103829334, LOC103844170, LOC103859402, LOC103860706, LOC103872679,
LOC103859651, LOC103858900, LOC103872855, LOC103836297, LOC103852176, LOC103832837, LOC103866309, LOC103858458, LOC103870608, LOC103870868, LOC103836848, LOC103847190, LOC103866111, LOC103865917, LOC103862857, LOC103843100, LOC103847173, LOC103836051, LOC103851210, LOC103829368, LOC103851924, LOC103846873, LOC103855280, LOC103836892, LOC103862112,
LOC103827807, LOC103850744, LOC103860995, LOC103832768, LOC103865964, LOC103861624, LOC103855297, LOC103859294, LOC103847417, TRNAV-UAC, LOC103833528, LOC103866460, LOC103853790, LOC103862719, LOC103846898, LOC103837852, LOC103844401, LOC103831182, LOC103869950, LOC103836630, LOC103832311, LOC103846141, LOC103853567, LOC103839780, LOC103845980,
LOC103846534, LOC103866282, LOC103851746, LOC103867502, LOC103832595, LOC103845380, LOC103844033
